A KEGG organism pathway
Organism: Nakamurella sp. PAMC28650 (Prokaryotes > Bacteria > Actinomycetota > Nakamurella)
Projected from a reference pathway through KEGG orthologs, so not all of it need apply to this organism.

## Reactions
Octadecanoyl-[acyl-carrier protein] => Oleoyl-[acyl-carrier protein]. Octadecanoyl-[acyl-carrier protein] + 2 Reduced ferredoxin + Oxygen + 2 H+ <=> Oleoyl-[acyl-carrier protein] + 2 Oxidized ferredoxin + 2 H2O (R03370, EC 1.14.19.2). Catalysed by acyl-[acyl-carrier protein] desaturase: H7F38_06270.
Stearoyl-CoA => Oleoyl-CoA. Stearoyl-CoA + 2 Ferrocytochrome b5 + Oxygen + 2 H+ <=> Oleoyl-CoA + 2 Ferricytochrome b5 + 2 H2O (R02222, EC 1.14.19.1). Catalysed by stearoyl-CoA desaturase (Delta-9 desaturase): H7F38_23370.
Palmitoyl-CoA => Palmitoleoyl-CoA. Palmitoyl-CoA + 2 Ferrocytochrome b5 + Oxygen + 2 H+ <=> Palmitoleoyl-CoA + 2 Ferricytochrome b5 + 2 H2O (R12173, EC 1.14.19.1). Catalysed by stearoyl-CoA desaturase (Delta-9 desaturase): H7F38_23370.

This pathway is Biosynthesis of unsaturated fatty acids - Nakamurella sp. PAMC28650.
KEGG pathway naka01040
Class: Metabolism > Lipid metabolism
